# RIPOR3
Organism: Homo sapiens
Evidence: text mining, prediction, high-throughput screens or automatic expansion of pathway diagrams; not curated as such by hand
Identifier: Q96MK2
Protein name: RIPOR family member 3

Text-mined or predicted regulation:
HIF1A (Hypoxia-inducible factor 1-alpha) regulates transcription of RIPOR3 [PAZAR, DoRothEA confidence D; PMID 21447827]
Transcription factors without a cited paper, each regulates transcription of RIPOR3: BHLHE40, CEBPB, CHD2, E2F6, EBF1, ELK4, EP300, FOSL2, FOXA2, GABPA, GATA2, HDAC2, HEY1, HNF4G, JUN, JUND, MAFF, MAFK, MAX, MYC, NFYA, NFYB, RAD21, RFX5, RXRA, SMARCB1, SMARCC1, SMARCC2, SMC3, SP1, SPI1, SREBF1, SRF, TBP, TCF12, TCF4, USF1, USF2, ZBTB33 [ENCODE-distal]; CEBPA, E2F1, EGR1, EPAS1, GATA3, MITF [PAZAR, DoRothEA confidence D]; CEBPD, CUX1, E2F7, ESRRA, FOXK2, GATA6, HSF1, MBD3, MNT, MYNN, NCOA1, NCOA2, NCOA3, NR2F2, NR5A2, PGR, ZEB2, ZKSCAN1, ZNF24, ZNF592 [ReMap, DoRothEA confidence D]; CTCF [ENCODE-distal, ENCODE-proximal, PAZAR, DoRothEA confidence D]; FOS, FOXA1, HNF4A, STAT1 [ENCODE-distal, PAZAR, DoRothEA confidence D]; NEUROD1, TEAD4 [JASPAR, ReMap, DoRothEA confidence C]; NR2F1, STAT2 [ARACNe-GTEx, ReMap, DoRothEA confidence C]; TFAP2A [ENCODE-distal, ReMap, DoRothEA confidence D]; TFAP2C [ENCODE-distal, PAZAR, ReMap, DoRothEA confidence B]